Solute transport > carrier-mediated transport > IT superfamily > phosphate transporter (PHO)
Petunia axillaris, MapMan bin assignment (PLAZA 5.0)

Identifier: 24.2.7.4
Parent bin: Solute transport > carrier-mediated transport > IT superfamily

Genes assigned to this bin (5):
Peaxi162Scf00166g01045, Peaxi162Scf00198g00043, Peaxi162Scf00222g00337, Peaxi162Scf00523g00634, Peaxi162Scf00602g00111
